Tetrahydrofolate biosynthesis in Flavobacterium kingsejongi

Class: Cofactor biosynthesis. Proteins placed by automatic annotation (unreviewed entries).

Sub-pathway: 2-amino-4-hydroxy-6-hydroxymethyl-7,8-dihydropteridine diphosphate from 7,8-dihydroneopterin triphosphate
Step 3 of 4: dihydroneopterin aldolase (EC 4.1.2.25). Genes: FK004_04295 (A0A2S1LL73)
  7,8-dihydroneopterin = 6-hydroxymethyl-7,8-dihydropterin + glycolaldehyde [RHEA:10540]

Sub-pathway: 7,8-dihydrofolate from 2-amino-4-hydroxy-6-hydroxymethyl-7,8-dihydropteridine diphosphate and 4-aminobenzoate
Step 1 of 2: dihydropteroate synthase (EC 2.5.1.15). Genes: FK004_16495 (A0A2S1LSR4)
  (7,8-dihydropterin-6-yl)methyl diphosphate + 4-aminobenzoate = 7,8-dihydropteroate + diphosphate [RHEA:19949]

Sub-pathway: 5,6,7,8-tetrahydrofolate from 7,8-dihydrofolate
Step 1 of 1: dihydrofolate reductase (EC 1.5.1.3). Genes: FK004_07795 (A0A2S1LN11)
  (6S)-5,6,7,8-tetrahydrofolate + NADP(+) = 7,8-dihydrofolate + NADPH + H(+) [RHEA:15009]

Not placed at a step:
Other members. Genes: FK004_01490 (A0A2S1LJP4)
